EMBL GEMs Pseudoruegeria sabulilitoris GJMS 35: Cell Envelope Biosynthesis
Organism: Pseudoruegeria sabulilitoris GJMS 35
108 reactions and 44 genes.
The model file names no subsystems; reactions are grouped by the subsystem or pathway that their identifiers have in BiGG, VMH, KEGG or MetaCyc, so a group may be only a fragment of its pathway.

reaction | equation | compartment | EC | gene rule | PMID
3OAR40: 3-oxoacyl-[acyl-carrier-protein] reductase (n-C4:0) | Acetoacetyl-ACP + H+ + NADPH <-> (3R)-3-Hydroxyacyl-[acyl-carrier protein] + NADP+ | cytosol | 1.1.1.100 | WP_068309138.1 or WP_068309227.1 or WP_068309455.1 or WP_068310535.1 or WP_068311336.1 or WP_068316382.1 | -
3HAD40: 3-hydroxyacyl-[acyl-carrier-protein] dehydratase (n-C4:0) | (3R)-3-Hydroxyacyl-[acyl-carrier protein] -> But-2-enoyl-[acyl-carrier protein] + H2O | cytosol | 4.2.1.58 | WP_068309258.1 or WP_068314905.1 | -
EAR40x: Enoyl-[acyl-carrier-protein] reductase (NADH) (n-C4:0) | But-2-enoyl-[acyl-carrier protein] + H+ + NADH -> Butyryl-ACP (n-C4:0ACP) + NAD+ | cytosol | 2.3.1.- | WP_068310352.1 or WP_068314899.1 | -
3OAS60: 3-oxoacyl-[acyl-carrier-protein] synthase (n-C6:0) | Butyryl-ACP (n-C4:0ACP) + H+ + Malonyl-[acyl-carrier protein] -> 3-Oxohexanoyl-[acyl-carrier protein] + Acyl carrier protein + CO2 | cytosol | 2.3.1.86 | WP_068309342.1 or WP_068309734.1 or WP_068310103.1 or WP_068314902.1 | -
3OAR60: 3-oxoacyl-[acyl-carrier-protein] reductase (n-C6:0) | 3-Oxohexanoyl-[acyl-carrier protein] + H+ + NADPH <-> (R)-3-Hydroxyhexanoyl-[acyl-carrier protein] + NADP+ | cytosol | 2.3.1.86 | WP_068309138.1 or WP_068309227.1 or WP_068309455.1 or WP_068310535.1 or WP_068311336.1 or WP_068316382.1 | -
3HAD60: 3-hydroxyacyl-[acyl-carrier-protein] dehydratase (n-C6:0) | (R)-3-Hydroxyhexanoyl-[acyl-carrier protein] -> H2O + Trans-Hex-2-enoyl-[acyl-carrier protein] | cytosol | 4.2.1.59 | WP_068309258.1 or WP_068314905.1 | -
EAR60x: Enoyl-[acyl-carrier-protein] reductase (NADH) (n-C6:0) | H+ + NADH + Trans-Hex-2-enoyl-[acyl-carrier protein] -> Hexanoyl-ACP (n-C6:0ACP) + NAD+ | cytosol | 2.3.1.- | WP_068310352.1 or WP_068314899.1 | -
3OAS80: 3-oxoacyl-[acyl-carrier-protein] synthase (n-C8:0) | H+ + Hexanoyl-ACP (n-C6:0ACP) + Malonyl-[acyl-carrier protein] -> 3-Oxooctanoyl-[acyl-carrier protein] + Acyl carrier protein + CO2 | cytosol | 2.3.1.86 | WP_068309342.1 or WP_068309734.1 or WP_068310103.1 or WP_068314902.1 | -
3OAR80: 3-oxoacyl-[acyl-carrier-protein] reductase (n-C8:0) | 3-Oxooctanoyl-[acyl-carrier protein] + H+ + NADPH <-> (R)-3-Hydroxyoctanoyl-[acyl-carrier protein] + NADP+ | cytosol | 2.3.1.86 | WP_068309138.1 or WP_068309227.1 or WP_068309455.1 or WP_068310535.1 or WP_068311336.1 or WP_068316382.1 | -
3HAD80: 3-hydroxyacyl-[acyl-carrier-protein] dehydratase (n-C8:0) | (R)-3-Hydroxyoctanoyl-[acyl-carrier protein] -> H2O + Trans-Oct-2-enoyl-[acyl-carrier protein] | cytosol | 4.2.1.59 | WP_068309258.1 or WP_068314905.1 | -
EAR80x: Enoyl-[acyl-carrier-protein] reductase (NADH) (n-C8:0) | H+ + NADH + Trans-Oct-2-enoyl-[acyl-carrier protein] -> NAD+ + Octanoyl-ACP (n-C8:0ACP) | cytosol | 2.3.1.- | WP_068310352.1 or WP_068314899.1 | -
3OAS100: 3-oxoacyl-[acyl-carrier-protein] synthase (n-C10:0) | H+ + Malonyl-[acyl-carrier protein] + Octanoyl-ACP (n-C8:0ACP) -> 3-Oxodecanoyl-[acyl-carrier protein] + Acyl carrier protein + CO2 | cytosol | 2.3.1.86 | WP_068309342.1 or WP_068309734.1 or WP_068310103.1 or WP_068314902.1 | -
3OAR100: 3-oxoacyl-[acyl-carrier-protein] reductase (n-C10:0) | 3-Oxodecanoyl-[acyl-carrier protein] + H+ + NADPH <-> (R)-3-Hydroxydecanoyl-[acyl-carrier protein] + NADP+ | cytosol | 2.3.1.86 | WP_068309138.1 or WP_068309227.1 or WP_068309455.1 or WP_068310535.1 or WP_068311336.1 or WP_068316382.1 | -
3HAD100: 3-hydroxyacyl-[acyl-carrier-protein] dehydratase (n-C10:0) | (R)-3-Hydroxydecanoyl-[acyl-carrier protein] -> H2O + Trans-Dec-2-enoyl-[acyl-carrier protein] | cytosol | 4.2.1.59 | WP_068309258.1 or WP_068314905.1 | -
EAR100x: Enoyl-[acyl-carrier-protein] reductase (NADH) (n-C10:0) | H+ + NADH + Trans-Dec-2-enoyl-[acyl-carrier protein] -> Decanoyl-ACP (n-C10:0ACP) + NAD+ | cytosol | 2.3.1.- | WP_068310352.1 or WP_068314899.1 | -
3OAS120: 3-oxoacyl-[acyl-carrier-protein] synthase (n-C12:0) | Decanoyl-ACP (n-C10:0ACP) + H+ + Malonyl-[acyl-carrier protein] -> 3-Oxododecanoyl-[acyl-carrier protein] + Acyl carrier protein + CO2 | cytosol | 2.3.1.86 | WP_068309342.1 or WP_068309734.1 or WP_068310103.1 or WP_068314902.1 | -
3OAR120: 3-oxoacyl-[acyl-carrier-protein] reductase (n-C12:0) | 3-Oxododecanoyl-[acyl-carrier protein] + H+ + NADPH <-> (R)-3-Hydroxydodecanoyl-[acyl-carrier protein] + NADP+ | cytosol | 2.3.1.86 | WP_068309138.1 or WP_068309227.1 or WP_068309455.1 or WP_068310535.1 or WP_068311336.1 or WP_068316382.1 | -
3HAD120: 3-hydroxyacyl-[acyl-carrier-protein] dehydratase (n-C12:0) | (R)-3-Hydroxydodecanoyl-[acyl-carrier protein] -> H2O + Trans-Dodec-2-enoyl-[acyl-carrier protein] | cytosol | 4.2.1.59 | WP_068309258.1 or WP_068314905.1 | -
EAR120x: Enoyl-[acyl-carrier-protein] reductase (NADH) (n-C12:0) | H+ + NADH + Trans-Dodec-2-enoyl-[acyl-carrier protein] -> Dodecanoyl-ACP (n-C12:0ACP) + NAD+ | cytosol | 2.3.1.- | WP_068310352.1 or WP_068314899.1 | -
3OAS140: 3-oxoacyl-[acyl-carrier-protein] synthase (n-C14:0) | Dodecanoyl-ACP (n-C12:0ACP) + H+ + Malonyl-[acyl-carrier protein] -> 3-Oxotetradecanoyl-[acyl-carrier protein] + Acyl carrier protein + CO2 | cytosol | 2.3.1.86 | WP_068309342.1 or WP_068309734.1 or WP_068310103.1 or WP_068314902.1 | -
3OAR140: 3-oxoacyl-[acyl-carrier-protein] reductase (n-C14:0) | 3-Oxotetradecanoyl-[acyl-carrier protein] + H+ + NADPH <-> (R)-3-Hydroxytetradecanoyl-[acyl-carrier protein] + NADP+ | cytosol | 2.3.1.86 | WP_068309138.1 or WP_068309227.1 or WP_068309455.1 or WP_068310535.1 or WP_068311336.1 or WP_068316382.1 | -
3HAD140: 3-hydroxyacyl-[acyl-carrier-protein] dehydratase (n-C14:0) | (R)-3-Hydroxytetradecanoyl-[acyl-carrier protein] -> H2O + Trans-Tetradec-2-enoyl-[acyl-carrier protein] | cytosol | 4.2.1.59 | WP_068309258.1 or WP_068314905.1 | -
EAR140x: Enoyl-[acyl-carrier-protein] reductase (NADH) (n-C14:0) | H+ + NADH + Trans-Tetradec-2-enoyl-[acyl-carrier protein] -> Myristoyl-ACP (n-C14:0ACP) + NAD+ | cytosol | 2.3.1.- | WP_068310352.1 or WP_068314899.1 | -
3OAS160: 3-oxoacyl-[acyl-carrier-protein] synthase (n-C16:0) | H+ + Malonyl-[acyl-carrier protein] + Myristoyl-ACP (n-C14:0ACP) -> 3-Oxohexadecanoyl-[acyl-carrier protein] + Acyl carrier protein + CO2 | cytosol | 2.3.1.86 | WP_068309342.1 or WP_068309734.1 or WP_068310103.1 or WP_068314902.1 | -
3OAR160: 3-oxoacyl-[acyl-carrier-protein] reductase (n-C16:0) | 3-Oxohexadecanoyl-[acyl-carrier protein] + H+ + NADPH <-> R-3-hydroxypalmitoyl-[acyl-carrier protein] + NADP+ | cytosol | 2.3.1.86 | WP_068309138.1 or WP_068309227.1 or WP_068309455.1 or WP_068310535.1 or WP_068311336.1 or WP_068316382.1 | -
3HAD160: 3-hydroxyacyl-[acyl-carrier-protein] dehydratase (n-C16:0) | R-3-hydroxypalmitoyl-[acyl-carrier protein] -> H2O + Trans-Hexadec-2-enoyl-[acyl-carrier protein] | cytosol | 4.2.1.59 | WP_068309258.1 or WP_068314905.1 | -
EAR160x: Enoyl-[acyl-carrier-protein] reductase (NADH) (n-C16:0) | H+ + NADH + Trans-Hexadec-2-enoyl-[acyl-carrier protein] -> NAD+ + Palmitoyl-ACP (n-C16:0ACP) | cytosol | 1.3.1.9 | WP_068310352.1 or WP_068314899.1 | -
3OAS180: 3-oxoacyl-[acyl-carrier-protein] synthase (n-C18:0) | H+ + Malonyl-[acyl-carrier protein] + Palmitoyl-ACP (n-C16:0ACP) -> 3-Oxooctadecanoyl-[acyl-carrier protein] + Acyl carrier protein + CO2 | cytosol | 2.3.1.41 | WP_068309342.1 or WP_068309734.1 or WP_068310103.1 or WP_068314902.1 | -
3OAR180: 3-oxoacyl-[acyl-carrier-protein] reductase (n-C18:0) | 3-Oxooctadecanoyl-[acyl-carrier protein] + H+ + NADPH <-> (R)-3-Hydroxyoctadecanoyl-[acyl-carrier protein] + NADP+ | cytosol | 1.1.1.100 | WP_068309138.1 or WP_068309227.1 or WP_068309455.1 or WP_068310535.1 or WP_068311336.1 or WP_068316382.1 | -
3HAD180: 3-hydroxyacyl-[acyl-carrier-protein] dehydratase (n-C18:0) | (R)-3-Hydroxyoctadecanoyl-[acyl-carrier protein] -> H2O + Trans-octadec-2-enoyl-[acyl-carrier protein] | cytosol | 4.2.1.61 | WP_068309258.1 or WP_068314905.1 | -
EAR180x: Enoyl-[acyl-carrier-protein] reductase (NADH) (n-C18:0) | H+ + NADH + Trans-octadec-2-enoyl-[acyl-carrier protein] -> NAD+ + Octadecanoyl-ACP (n-C18:0ACP) | cytosol | 1.3.1.9 | WP_068310352.1 or WP_068314899.1 | -
EAR180y: Enoyl-[acyl-carrier-protein] reductase (NADPH) (n-C18:0) | H+ + NADPH + Trans-octadec-2-enoyl-[acyl-carrier protein] -> NADP+ + Octadecanoyl-ACP (n-C18:0ACP) | cytosol | 1.3.1.10 | WP_068310352.1 or WP_068314899.1 | -
AACPS6: Acyl-[acyl-carrier-protein] synthetase  (n-C18:0) | Acyl carrier protein + ATP + Octadecanoate (n-C18:0) -> AMP + Octadecanoyl-ACP (n-C18:0ACP) + Diphosphate | cytosol | 6.2.1.20 | - | -
EAR160y: Enoyl-[acyl-carrier-protein] reductase (NADPH) (n-C16:0) | H+ + NADPH + Trans-Hexadec-2-enoyl-[acyl-carrier protein] -> NADP+ + Palmitoyl-ACP (n-C16:0ACP) | cytosol | 1.3.1.10 | WP_068310352.1 or WP_068314899.1 | -
EAR140y: Enoyl-[acyl-carrier-protein] reductase (NADPH) (n-C14:0) | H+ + NADPH + Trans-Tetradec-2-enoyl-[acyl-carrier protein] -> Myristoyl-ACP (n-C14:0ACP) + NADP+ | cytosol | 2.3.1.86 | WP_068310352.1 or WP_068314899.1 | -
EAR120y: Enoyl-[acyl-carrier-protein] reductase (NADPH) (n-C12:0) | H+ + NADPH + Trans-Dodec-2-enoyl-[acyl-carrier protein] -> Dodecanoyl-ACP (n-C12:0ACP) + NADP+ | cytosol | 2.3.1.86 | WP_068310352.1 or WP_068314899.1 | -
EAR100y: Enoyl-[acyl-carrier-protein] reductase (NADPH) (n-C10:0) | H+ + NADPH + Trans-Dec-2-enoyl-[acyl-carrier protein] -> Decanoyl-ACP (n-C10:0ACP) + NADP+ | cytosol | 2.3.1.86 | WP_068310352.1 or WP_068314899.1 | -
T2DECAI: Trans-2-decenoyl-ACP isomerase | Trans-Dec-2-enoyl-[acyl-carrier protein] <-> Cis-dec-3-enoyl-[acyl-carrier protein] (n-C10:1) | cytosol | - | WP_068309258.1 or WP_068314905.1 | -
3OAS121: 3-oxoacyl-[acyl-carrier-protein] synthase (n-C12:1) | Cis-dec-3-enoyl-[acyl-carrier protein] (n-C10:1) + H+ + Malonyl-[acyl-carrier protein] -> 3-oxo-cis-dodec-5-enoyl-[acyl-carrier protein] + Acyl carrier protein + CO2 | cytosol | 2.3.1.41 | WP_068309342.1 or WP_068309734.1 or WP_068310103.1 or WP_068314902.1 | -
3OAR121: 3-oxoacyl-[acyl-carrier-protein] reductase (n-C12:1) | 3-oxo-cis-dodec-5-enoyl-[acyl-carrier protein] + H+ + NADPH -> (R)-3-hydroxy-cis-dodec-5-enoyl-[acyl-carrier protein] + NADP+ | cytosol | 1.1.1.100 | WP_068309138.1 or WP_068309227.1 or WP_068309455.1 or WP_068310535.1 or WP_068311336.1 or WP_068316382.1 | -
3HAD121: 3-hydroxyacyl-[acyl-carrier-protein] dehydratase (n-C12:1) | (R)-3-hydroxy-cis-dodec-5-enoyl-[acyl-carrier protein] -> H2O + Trans-3-cis-5-dodecenoyl-[acyl-carrier protein] | cytosol | 4.2.1.61 | WP_068309258.1 or WP_068314905.1 | -
EAR121x: Enoyl-[acyl-carrier-protein] reductase (NADH) (n-C12:1) | H+ + NADH + Trans-3-cis-5-dodecenoyl-[acyl-carrier protein] -> Cis-dodec-5-enoyl-[acyl-carrier protein] (n-C12:1) + NAD+ | cytosol | 1.3.1.9 | WP_068310352.1 or WP_068314899.1 | -
3OAS141: 3-oxoacyl-[acyl-carrier-protein] synthase (n-C14:1) | Cis-dodec-5-enoyl-[acyl-carrier protein] (n-C12:1) + H+ + Malonyl-[acyl-carrier protein] -> 3-oxo-cis-myristol-7-eoyl-[acyl-carrier protein] + Acyl carrier protein + CO2 | cytosol | 2.3.1.41 | WP_068309342.1 or WP_068309734.1 or WP_068310103.1 or WP_068314902.1 | -
3OAR141: 3-oxoacyl-[acyl-carrier-protein] reductase (n-C14:1) | 3-oxo-cis-myristol-7-eoyl-[acyl-carrier protein] + H+ + NADPH -> (R)-3-hydroxy-cis-myristol-7-eoyl-[acyl-carrier protein] + NADP+ | cytosol | 1.1.1.100 | WP_068309138.1 or WP_068309227.1 or WP_068309455.1 or WP_068310535.1 or WP_068311336.1 or WP_068316382.1 | -
3HAD141: 3-hydroxyacyl-[acyl-carrier-protein] dehydratase (n-C14:1) | (R)-3-hydroxy-cis-myristol-7-eoyl-[acyl-carrier protein] -> H2O + Trans-3-cis-7-myristoleoyl-[acyl-carrier protein] | cytosol | 4.2.1.61 | WP_068309258.1 or WP_068314905.1 | -
EAR141x: Enoyl-[acyl-carrier-protein] reductase (NADH) (n-C14:1) | H+ + NADH + Trans-3-cis-7-myristoleoyl-[acyl-carrier protein] -> NAD+ + Cis-tetradec-7-enoyl-[acyl-carrier protein] (n-C14:1) | cytosol | 1.3.1.9 | WP_068310352.1 or WP_068314899.1 | -
3OAS161: 3-oxoacyl-[acyl-carrier-protein] synthase (n-C16:1) | H+ + Malonyl-[acyl-carrier protein] + Cis-tetradec-7-enoyl-[acyl-carrier protein] (n-C14:1) -> 3-oxo-cis-palm-9-eoyl-[acyl-carrier protein] + Acyl carrier protein + CO2 | cytosol | 2.3.1.41 | WP_068309342.1 or WP_068309734.1 or WP_068310103.1 or WP_068314902.1 | -
3OAR161: 3-oxoacyl-[acyl-carrier-protein] reductase (n-C16:1) | 3-oxo-cis-palm-9-eoyl-[acyl-carrier protein] + H+ + NADPH -> (R)-3-hydroxy-cis-palm-9-eoyl-[acyl-carrier protein] + NADP+ | cytosol | 1.1.1.100 | WP_068309138.1 or WP_068309227.1 or WP_068309455.1 or WP_068310535.1 or WP_068311336.1 or WP_068316382.1 | -
3HAD161: 3-hydroxyacyl-[acyl-carrier-protein] dehydratase (n-C16:1) | (R)-3-hydroxy-cis-palm-9-eoyl-[acyl-carrier protein] -> H2O + Trans-3-cis-9-palmitoleoyl-[acyl-carrier protein] | cytosol | 4.2.1.61 | WP_068309258.1 or WP_068314905.1 | -
EAR161x: Enoyl-[acyl-carrier-protein] reductase (NADH) (n-C16:1) | H+ + NADH + Trans-3-cis-9-palmitoleoyl-[acyl-carrier protein] -> Cis-hexadec-9-enoyl-[acyl-carrier protein] (n-C16:1) + NAD+ | cytosol | 1.3.1.9 | WP_068310352.1 or WP_068314899.1 | -
3OAS181: 3-oxoacyl-[acyl-carrier-protein] synthase (n-C18:1) | H+ + Cis-hexadec-9-enoyl-[acyl-carrier protein] (n-C16:1) + Malonyl-[acyl-carrier protein] -> 3-oxo-cis-vacc-11-enoyl-[acyl-carrier protein] + Acyl carrier protein + CO2 | cytosol | 2.3.1.179 | WP_068309342.1 or WP_068309734.1 or WP_068310103.1 or WP_068314902.1 | -
3OAR181: 3-oxoacyl-[acyl-carrier-protein] reductase (n-C18:1) | 3-oxo-cis-vacc-11-enoyl-[acyl-carrier protein] + H+ + NADPH -> (R)-3-hydroxy-cis-vacc-11-enoyl-[acyl-carrier protein] + NADP+ | cytosol | 1.1.1.100 | WP_068309138.1 or WP_068309227.1 or WP_068309455.1 or WP_068310535.1 or WP_068311336.1 or WP_068316382.1 | -
3HAD181: 3-hydroxyacyl-[acyl-carrier-protein] dehydratase (n-C18:1) | (R)-3-hydroxy-cis-vacc-11-enoyl-[acyl-carrier protein] -> H2O + Trans-3-cis-11-vacceoyl-[acyl-carrier protein] | cytosol | 4.2.1.61 | WP_068309258.1 or WP_068314905.1 | -
EAR181x: Enoyl-[acyl-carrier-protein] reductase (NADH) (n-C18:1) | H+ + NADH + Trans-3-cis-11-vacceoyl-[acyl-carrier protein] -> NAD+ + Cis-octadec-11-enoyl-[acyl-carrier protein] (n-C18:1) | cytosol | 1.3.1.9 | WP_068310352.1 or WP_068314899.1 | -
EAR181y: Enoyl-[acyl-carrier-protein] reductase (NADPH) (n-C18:1) | H+ + NADPH + Trans-3-cis-11-vacceoyl-[acyl-carrier protein] -> NADP+ + Cis-octadec-11-enoyl-[acyl-carrier protein] (n-C18:1) | cytosol | 1.3.1.10 | WP_068310352.1 or WP_068314899.1 | -
EAR161y: Enoyl-[acyl-carrier-protein] reductase (NADPH) (n-C16:1) | H+ + NADPH + Trans-3-cis-9-palmitoleoyl-[acyl-carrier protein] -> Cis-hexadec-9-enoyl-[acyl-carrier protein] (n-C16:1) + NADP+ | cytosol | 1.3.1.10 | WP_068310352.1 or WP_068314899.1 | -
EAR141y: Enoyl-[acyl-carrier-protein] reductase (NADPH) (n-C14:1) | H+ + NADPH + Trans-3-cis-7-myristoleoyl-[acyl-carrier protein] -> NADP+ + Cis-tetradec-7-enoyl-[acyl-carrier protein] (n-C14:1) | cytosol | 1.3.1.10 | WP_068310352.1 or WP_068314899.1 | -
EAR121y: Enoyl-[acyl-carrier-protein] reductase (NADPH) (n-C12:1) | H+ + NADPH + Trans-3-cis-5-dodecenoyl-[acyl-carrier protein] -> Cis-dodec-5-enoyl-[acyl-carrier protein] (n-C12:1) + NADP+ | cytosol | 1.3.1.10 | WP_068310352.1 or WP_068314899.1 | -
EAR80y: Enoyl-[acyl-carrier-protein] reductase (NADPH) (n-C8:0) | H+ + NADPH + Trans-Oct-2-enoyl-[acyl-carrier protein] -> NADP+ + Octanoyl-ACP (n-C8:0ACP) | cytosol | 2.3.1.86 | WP_068310352.1 or WP_068314899.1 | -
EAR60y: Enoyl-[acyl-carrier-protein] reductase (NADPH) (n-C6:0) | H+ + NADPH + Trans-Hex-2-enoyl-[acyl-carrier protein] -> Hexanoyl-ACP (n-C6:0ACP) + NADP+ | cytosol | 2.3.1.86 | WP_068310352.1 or WP_068314899.1 | -
EAR40y: Enoyl-[acyl-carrier-protein] reductase (NADPH) (n-C4:0) | But-2-enoyl-[acyl-carrier protein] + H+ + NADPH -> Butyryl-ACP (n-C4:0ACP) + NADP+ | cytosol | 2.3.1.86 | WP_068310352.1 or WP_068314899.1 | -
ALAALAr: D-alanine-D-alanine ligase (reversible) | 2 D-Alanine + ATP <-> ADP + D-Alanyl-D-alanine + H+ + Phosphate | cytosol | 6.3.2.4 | WP_068310229.1 | -
UGMDDS: UDP-N-acetylmuramoyl-L-alanyl-D-glutamyl-meso-2,6-diaminopimeloyl-D-alanyl-D-alanine synthetase | D-Alanyl-D-alanine + ATP + UDP-N-acetylmuramoyl-L-alanyl-D-gamma-glutamyl-meso-2,6-diaminopimelate -> ADP + H+ + Phosphate + UDP-N-acetylmuramoyl-L-alanyl-D-glutamyl-meso-2,6-diaminopimeloyl-D-alanyl-D-alanine | cytosol | 6.3.2.10 | WP_068310211.1 | -
PAPPT3: Phospho-N-acetylmuramoyl-pentapeptide-transferase (meso-2,6-diaminopimelate) | Undecaprenyl phosphate + UDP-N-acetylmuramoyl-L-alanyl-D-glutamyl-meso-2,6-diaminopimeloyl-D-alanyl-D-alanine -> Undecaprenyl-diphospho-N-acetylmuramoyl-L-alanyl-D-glutamyl-meso-2,6-diaminopimeloyl-D-alanyl-D-alanine + UMP | cytosol | 2.7.8.13 | WP_068310213.1 | -
UAGPT3: UDP-N-acetylglucosamine-N-acetylmuramyl-(pentapeptide)pyrophosphoryl-undecaprenol N-acetylglucosamine transferase | UDP-N-acetyl-D-glucosamine + Undecaprenyl-diphospho-N-acetylmuramoyl-L-alanyl-D-glutamyl-meso-2,6-diaminopimeloyl-D-alanyl-D-alanine -> H+ + Undecaprenyl-diphospho-N-acetylmuramoyl-(N-acetylglucosamine)-L-ala-D-glu-meso-2,6-diaminopimeloyl-D-ala-D-ala + UDP | cytosol | 2.4.1.227 | WP_082739024.1 | -
FACOAL100t2pp: Fatty-acid-CoA ligase (decanoate transport via vectoral Co-A coupling) | ATP [cytosol] + CoA [cytosol] + Decanoate (n-C10:0) [periplasm] + H+ [periplasm] -> AMP [cytosol] + Decanoyl-CoA (n-C10:0CoA) [cytosol] + H+ [cytosol] + Diphosphate [cytosol] | several | - | WP_068310504.1 | -
FACOAL120t2pp: Fatty-acid-CoA ligase (dodecanoate transport via vectoral Co-A coupling) | ATP [cytosol] + CoA [cytosol] + Dodecanoate (n-C12:0) [periplasm] + H+ [periplasm] -> AMP [cytosol] + Dodecanoyl-CoA (n-C12:0CoA) [cytosol] + H+ [cytosol] + Diphosphate [cytosol] | several | - | WP_068310504.1 | -
FACOAL140t2pp: Fatty-acid-CoA ligase (tetradecanoate transport via vectoral Co-A coupling) | ATP [cytosol] + CoA [cytosol] + H+ [periplasm] + Tetradecanoate (n-C14:0) [periplasm] -> AMP [cytosol] + H+ [cytosol] + Diphosphate [cytosol] + Tetradecanoyl-CoA (n-C14:0CoA) [cytosol] | several | - | WP_068310504.1 | -
FACOAE140: Fatty-acid-CoA thioesterase (tetradecanoate) | H2O + Tetradecanoyl-CoA (n-C14:0CoA) -> CoA + H+ + Tetradecanoate (n-C14:0) | cytosol | 3.1.2.2 | WP_068316048.1 | -
FACOAL141t2pp: Fatty-acid-CoA ligase (tetradecenoate transport via vectoral Co-A coupling) | ATP [cytosol] + CoA [cytosol] + H+ [periplasm] + Tetradecenoate (n-C14:1) [periplasm] -> AMP [cytosol] + H+ [cytosol] + Diphosphate [cytosol] + Tetradecenoyl-CoA (n-C14:1CoA) [cytosol] | several | - | - | -
FACOAL160t2pp: Fatty-acid-CoA ligase (hexadecanoate transport via vectoral Co-A coupling) | ATP [cytosol] + CoA [cytosol] + H+ [periplasm] + Hexadecanoate (n-C16:0) [periplasm] -> AMP [cytosol] + H+ [cytosol] + Palmitoyl-CoA (n-C16:0CoA) [cytosol] + Diphosphate [cytosol] | several | - | WP_068310504.1 | -
FACOAE160: Fatty-acid-CoA thioesterase (hexadecanoate) | H2O + Palmitoyl-CoA (n-C16:0CoA) -> CoA + H+ + Hexadecanoate (n-C16:0) | cytosol | 3.1.2.22 | WP_068316048.1 | -
FACOAL161t2pp: Fatty-acid-CoA ligase (hexadecenoate transport via vectoral Co-A coupling) | ATP [cytosol] + CoA [cytosol] + H+ [periplasm] + Hexadecenoate (n-C16:1) [periplasm] -> AMP [cytosol] + H+ [cytosol] + Hexadecenoyl-CoA (n-C16:1CoA) [cytosol] + Diphosphate [cytosol] | several | - | - | -
FACOAE161: Fatty-acid-CoA thioesterase (hexadecenoate) | H2O + Hexadecenoyl-CoA (n-C16:1CoA) -> CoA + H+ + Hexadecenoate (n-C16:1) | cytosol | - | WP_068316048.1 | -
FACOAL180t2pp: Fatty-acid-CoA ligase (octadecanoate transport via vectoral Co-A coupling) | ATP [cytosol] + CoA [cytosol] + H+ [periplasm] + Octadecanoate (n-C18:0) [periplasm] -> AMP [cytosol] + H+ [cytosol] + Diphosphate [cytosol] + Stearoyl-CoA (n-C18:0CoA) [cytosol] | several | - | - | -
FACOAL60t2pp: Fatty-acid-CoA ligase (hexanoate transport via vectoral Co-A coupling) | ATP [cytosol] + CoA [cytosol] + H+ [periplasm] + Hexanoate (n-C6:0) [periplasm] -> AMP [cytosol] + H+ [cytosol] + Hexanoyl-CoA (n-C6:0CoA) [cytosol] + Diphosphate [cytosol] | several | - | WP_068310504.1 | -
FACOAE60: Fatty-acid-CoA thioesterase (hexanoate) | H2O + Hexanoyl-CoA (n-C6:0CoA) -> CoA + H+ + Hexanoate (n-C6:0) | cytosol | - | - | -
FACOAL80t2pp: Fatty-acid-CoA ligase (octanoate transport via vectoral Co-A coupling) | ATP [cytosol] + CoA [cytosol] + H+ [periplasm] + Octanoate (n-C8:0) [periplasm] -> AMP [cytosol] + H+ [cytosol] + Octanoyl-CoA (n-C8:0CoA) [cytosol] + Diphosphate [cytosol] | several | - | WP_068310504.1 | -
G1PACT: Glucosamine-1-phosphate N-acetyltransferase | Acetyl-CoA + D-Glucosamine 1-phosphate -> N-Acetyl-D-glucosamine 1-phosphate + CoA + H+ | cytosol | 2.3.1.157 | WP_068307802.1 or WP_068314516.1 | -
UAGDP: UDP-N-acetylglucosamine diphosphorylase | N-Acetyl-D-glucosamine 1-phosphate + H+ + UTP -> Diphosphate + UDP-N-acetyl-D-glucosamine | cytosol | 2.7.7.23 | WP_068307802.1 or WP_068314516.1 | -
UAGCVT: UDP-N-acetylglucosamine 1-carboxyvinyltransferase | Phosphoenolpyruvate + UDP-N-acetyl-D-glucosamine -> Phosphate + UDP-N-acetyl-3-O-(1-carboxyvinyl)-D-glucosamine | cytosol | 2.5.1.7 | WP_068312225.1 | -
UAPGR: UDP-N-acetylenolpyruvoylglucosamine reductase | H+ + NADPH + UDP-N-acetyl-3-O-(1-carboxyvinyl)-D-glucosamine -> NADP+ + UDP-N-acetylmuramate | cytosol | 1.3.1.98 | WP_082739025.1 | -
UAMAS: UDP-N-acetylmuramoyl-L-alanine synthetase | L-Alanine + ATP + UDP-N-acetylmuramate -> ADP + H+ + Phosphate + UDP-N-acetylmuramoyl-L-alanine | cytosol | 6.3.2.8 | WP_068310222.1 | -
UAMAGS: UDP-N-acetylmuramoyl-L-alanyl-D-glutamate synthetase | ATP + D-Glutamate + UDP-N-acetylmuramoyl-L-alanine -> ADP + H+ + Phosphate + UDP-N-acetylmuramoyl-L-alanyl-D-glutamate | cytosol | 6.3.2.9 | WP_068310217.1 | -
UAAGDS: UDP-N-acetylmuramoyl-L-alanyl-D-glutamyl-meso-2,6-diaminopimelate synthetase | Meso-2,6-Diaminoheptanedioate + ATP + UDP-N-acetylmuramoyl-L-alanyl-D-glutamate -> ADP + H+ + Phosphate + UDP-N-acetylmuramoyl-L-alanyl-D-gamma-glutamyl-meso-2,6-diaminopimelate | cytosol | 6.3.2.13 | WP_068310209.1 | -
G1PCTYT: Alpha-D-glucose cytidylyltransferase | CTP + D-Glucose 1-phosphate + H+ <-> Diphosphate + CDP-glucose | cytosol | 2.7.7.33 | WP_068307802.1 | -
CDPGLC46DH: CDP glucose 4 6 dehydratase | CDP-glucose -> H2O + CDP-4-dehydro-6-deoxy-D-glucose | cytosol | 4.2.1.45 | - | -
CDP4D6DGLCRx: CDP 4 dehydro 6 deoxyglucose reductase | H+ + NADH + CDP-4-dehydro-6-deoxy-D-glucose -> H2O + NAD+ + CDP-4-dehydro-3-6-dideoxy-D-glucose | cytosol | - | - | -
CDPABEQS: CDP abequose synthase | H+ + NADH + CDP-4-dehydro-3-6-dideoxy-D-glucose -> NAD+ + CDP-abequose | cytosol | - | - | -
UDCPAT: Abequosyl transferase | CDP-abequose + Undecaprenyl diphosphate galactose-rhamnose-mannose -> CDP + H+ + Undecaprenyl diphosphate galactose-rhamnose-mannose-abequose | cytosol | - | - | -
OACT: O-antigen Acetyl-Transferase | Acetyl-CoA + Undecaprenyl diphosphate galactose-rhamnose-mannose-abequose -> CoA + Undecaprenyl diphosphate galactose-rhamnose-mannose-abequose-acetyl | cytosol | - | - | -
G1PTT: Glucose-1-phosphate thymidylyltransferase | DTTP + D-Glucose 1-phosphate + H+ -> DTDPglucose + Diphosphate | cytosol | 2.7.7.24 | WP_068307802.1 or WP_068312985.1 | -
TDPGDH: DTDPglucose 4,6-dehydratase | DTDPglucose -> DTDP-4-dehydro-6-deoxy-D-glucose + H2O | cytosol | 4.2.1.46 | WP_068308718.1 or WP_068312983.1 | -
TDPDRE: DTDP-4-dehydrorhamnose 3,5-epimerase | DTDP-4-dehydro-6-deoxy-D-glucose -> DTDP-4-dehydro-6-deoxy-L-mannose | cytosol | 5.1.3.13 | WP_068312977.1 | -
TDPDRR: DTDP-4-dehydrorhamnose reductase | DTDP-4-dehydro-6-deoxy-L-mannose + H+ + NADPH -> DTDP-L-rhamnose + NADP+ | cytosol | 1.1.1.133 | WP_068312984.1 | -
UDCPRT: Rhamnosyl transferase | DTDP-L-rhamnose + Undecaprenyl diphosphate galactose -> DTDP + H+ + Undecaprenyl diphosphate galactose-rhamnose | cytosol | - | - | -
UDCPMT: Mannosyl transferase | GDP-D-mannose + Undecaprenyl diphosphate galactose-rhamnose -> GDP + H+ + Undecaprenyl diphosphate galactose-rhamnose-mannose | cytosol | - | - | -
GALUi: UTP-glucose-1-phosphate uridylyltransferase (irreversible) | D-Glucose 1-phosphate + H+ + UTP -> Diphosphate + UDPglucose | cytosol | 2.7.7.9 | WP_068308011.1 | -
UDPGD: UDPglucose 6-dehydrogenase | H2O + 2 NAD+ + UDPglucose -> 3 H+ + 2 NADH + UDP-D-glucuronate | cytosol | 1.1.1.22 | WP_068311870.1 | -
GF6PTA: Glutamine-fructose-6-phosphate transaminase | D-Fructose 6-phosphate + L-Glutamine -> D-Glucosamine 6-phosphate + L-Glutamate | cytosol | 2.6.1.16 | WP_068313915.1 or WP_068314519.1 | -
PGAMT: Phosphoglucosamine mutase | D-Glucosamine 1-phosphate <-> D-Glucosamine 6-phosphate | cytosol | 5.4.2.10 | WP_068310781.1 or WP_068318491.1 | -
GLUR: Glutamate racemase | D-Glutamate <-> L-Glutamate | cytosol | 5.1.1.3 | WP_068310306.1 | -
MI1PP: Myo-inositol 1-phosphatase | H2O + 1D-myo-Inositol 1-phosphate -> Myo-Inositol + Phosphate | cytosol | 3.1.3.25 | WP_068311472.1 or WP_068311970.1 or WP_068315671.1 | -
UDCPDP: Undecaprenyl-diphosphatase | H2O + Undecaprenyl diphosphate -> H+ + Phosphate + Undecaprenyl phosphate | cytosol | - | WP_068307652.1 | -
UDCPGT: Undecaprenol-phosphate galactosephosphotransferase | 2 H+ + Undecaprenyl phosphate + UDPgalactose -> UMP + Undecaprenyl diphosphate galactose | cytosol | - | - | -
UDCPDPex: Undecaprenyl-diphosphatase (periplasm) | H2O + Undecaprenyl diphosphate -> H+ + Phosphate + Undecaprenyl phosphate | extracellular space | - | WP_068307652.1 | -
GDPMNP: GDP-mannose phyrophosphatase | GDP-D-mannose + H2O -> GMP + 2 H+ + D-Mannose 1-phosphate | cytosol | 3.6.1.21 | - | -
MAN1PT2: Mannose-1-phosphate guanylyltransferase (GDP) | GDP + H+ + D-Mannose 1-phosphate -> GDP-D-mannose + Phosphate | cytosol | 2.7.7.22 | WP_068316167.1 | -

Genes: WP_068309258.1, WP_068314905.1, WP_068309138.1, WP_068309227.1, WP_068309455.1, WP_068310535.1, WP_068311336.1, WP_068316382.1, WP_068309342.1, WP_068309734.1, WP_068310103.1, WP_068314902.1, WP_068310229.1, WP_068310352.1, WP_068314899.1, WP_068316048.1, WP_068310504.1, WP_068307802.1, WP_068314516.1, WP_068312985.1, WP_068308011.1, WP_068313915.1, WP_068314519.1, WP_068310306.1, WP_068316167.1, WP_068311472.1, WP_068311970.1, WP_068315671.1, WP_068310213.1, WP_068310781.1, WP_068318491.1, WP_068312977.1, WP_068312984.1, WP_068308718.1, WP_068312983.1, WP_068310209.1, WP_068312225.1, WP_082739024.1, WP_068310217.1, WP_068310222.1, WP_082739025.1, WP_068307652.1, WP_068311870.1, WP_068310211.1